Solute transport > carrier-mediated transport > MPC pyruvate carrier complex > component MPC2
Zostera marina, MapMan bin assignment (PLAZA 5.0)

Identifier: 24.2.22.2
Parent bin: Solute transport > carrier-mediated transport > MPC pyruvate carrier complex

Genes assigned to this bin (1):
- Zosma05g29750
